Phytohormone action > abscisic acid > biosynthesis > neoxanthin biosynthesis cofactor (NXD1)
Magnolia biondii, MapMan bin assignment (PLAZA 5.0)

Identifier: 11.1.1.3
Parent bin: Phytohormone action > abscisic acid > biosynthesis

Genes assigned to this bin (1):
- MBI11_g11870_MAGBIO
